Organism: Helianthus annuus
Source: MapMan bin assignment (PLAZA 5.0)

Genes assigned to this bin (1):
- HanXRQChr11g0338241

MapMan bin: Cell cycle organisation > mitosis and meiosis > sister chromatid separation > cohesin loading > SCC2-SCC4 adherin complex > adherin (SCC4)
Identifier: 13.3.4.2.1.2
Parent bin: Cell cycle organisation > mitosis and meiosis > sister chromatid separation > cohesin loading > SCC2-SCC4 adherin complex
